Protoporphyrin-IX biosynthesis in Mesobacillus selenatarsenatis SF-1

Class: Porphyrin-containing compound metabolism. Proteins placed by automatic annotation (unreviewed entries).

Sub-pathway: 5-aminolevulinate from L-glutamyl-tRNA(Glu)
Step 1 of 2: glutamyl-tRNA reductase (EC 1.2.1.70). Genes: hemA (SAMD00020551_0207, A0A0A8WWU2)
  (S)-4-amino-5-oxopentanoate + tRNA(Glu) + NADP(+) = L-glutamyl-tRNA(Glu) + NADPH + H(+) [RHEA:12344]
Step 2 of 2: glutamate-1-semialdehyde 2,1-aminomutase (EC 5.4.3.8). Genes: hemL (SAMD00020551_0202, A0A0A8WWT6), hemL (SAMD00020551_4156, A0A0A8X7R6)
  (S)-4-amino-5-oxopentanoate = 5-aminolevulinate [RHEA:14265]

Sub-pathway: coproporphyrinogen-III from 5-aminolevulinate
Step 1 of 4: porphobilinogen synthase (EC 4.2.1.24). Genes: SAMD00020551_0203 (A0A0A8WYN5)
  2 5-aminolevulinate = porphobilinogen + 2 H2O + H(+) [RHEA:24064]
Step 3 of 4: uroporphyrinogen-III synthase (EC 4.2.1.75). Genes: SAMD00020551_0204 (A0A0A8WWP7)
  hydroxymethylbilane = uroporphyrinogen III + H2O [RHEA:18965]
Step 4 of 4: uroporphyrinogen decarboxylase (EC 4.1.1.37). Genes: hemE (SAMD00020551_3212, A0A0A8XA65)
  uroporphyrinogen III + 4 H(+) = coproporphyrinogen III + 4 CO2 [RHEA:19865]
